L-tryptophan biosynthesis in Candidatus Neomicrothrix parvicella RN1

Class: Amino-acid biosynthesis. Proteins placed by automatic annotation (unreviewed entries).

Sub-pathway: L-tryptophan from chorismate
Step 2 of 5: anthranilate phosphoribosyltransferase (EC 2.4.2.18). Genes: trpD (BN381_500001, R4Z2T5)
  N-(5-phospho-beta-D-ribosyl)anthranilate + diphosphate = 5-phospho-alpha-D-ribose 1-diphosphate + anthranilate [RHEA:11768]
Step 5 of 5: tryptophan synthase (EC 4.2.1.20). Genes: trpB (BN381_100080, R4YW97), trpB (BN381_50177, R4Z2Z6), trpA (BN381_50178, R4Z657)
  (1S,2R)-1-C-(indol-3-yl)glycerol 3-phosphate + L-serine = D-glyceraldehyde 3-phosphate + L-tryptophan + H2O [RHEA:10532]
